Organism: Olsenella uli DSM 7084. Proteins placed by automatic annotation (unreviewed entries).

Sub-pathway: UMP from uracil
Step 1 of 1: uracil phosphoribosyltransferase (EC 2.4.2.9). Genes: upp (Olsu_0123, E1QXZ1)
  UMP + diphosphate = 5-phospho-alpha-D-ribose 1-diphosphate + uracil [RHEA:13017]

Pathway: UMP biosynthesis via salvage pathway (pyrimidine metabolism) in Olsenella uli DSM 7084.
